Propanoate degradation in Microbacterium halimionae

Class: Organic acid metabolism. Proteins placed by automatic annotation (unreviewed entries).

Member: aconitate hydratase (EC 4.2.1.3). Genes: FHX48_001152 (A0A7W3JNK5)
  citrate = D-threo-isocitrate [RHEA:10336]
Member: methylisocitrate lyase (EC 4.1.3.30). Genes: FHX48_000151 (A0A7W3PKR2)
  (2S,3R)-3-hydroxybutane-1,2,3-tricarboxylate = pyruvate + succinate [RHEA:16809]
Member: 3-isopropylmalate dehydratase (EC 4.2.1.33). Genes: leuC (FHX48_002532, A0A7W3JR63)
  (2R,3S)-3-isopropylmalate = (2S)-2-isopropylmalate [RHEA:32287]
